One subsystem of AGORA2 Bacillus thuringiensis ERR2230164, a genome-scale metabolic model of Bacillus thuringiensis ERR2230164, version 2.01: 5 reactions and 10 genes.

1. Propanoate:CoA ligase (AMP-forming) irreversible
   ATP + H+ + Propionate → Propinol adenylate + Diphosphate  (cytosol)
   Genes: ERR2230164.contigs.RAST.CDS.4376

2. Propinol Adenylate:Coa Ligase (AMP-Forming) Ec:6.2.1.17 Ec:6.2.1.1
   Propinol adenylate + CoA ⇌ AMP + H+ + Propanoyl-CoA  (cytosol)
   Genes: ERR2230164.contigs.RAST.CDS.4376

3. ATP:(R)-Glycerate 3-Phosphotransferase Ec:2.7.1.31
   ATP + D-glycerate → 3-Phospho-D-glycerate + ADP + H+  (cytosol)
   Genes: ERR2230164.contigs.RAST.CDS.4455 or ERR2230164.contigs.RAST.CDS.6695 or ERR2230164.contigs.RAST.CDS.4856 or ERR2230164.contigs.RAST.CDS.4218 or ERR2230164.contigs.RAST.CDS.635 or ERR2230164.contigs.RAST.CDS.6609 or ERR2230164.contigs.RAST.CDS.2850

4. Isocitrate:NADP+ Oxidoreductase (Decarboxylating) Ec:1.1.1.42
   Isocitrate + NADP+ ⇌ oxalatosuccinate(3-) + H+ + NADPH  (cytosol)
   Genes: ERR2230164.contigs.RAST.CDS.5801 or ERR2230164.contigs.RAST.CDS.3089

5. Oxalosuccinate:NADP+ Oxidoreductase (Decarboxylating) Ec:1.1.1.42
   oxalatosuccinate(3-) + H+ → 2-Oxoglutarate + CO2  (cytosol)
   Genes: ERR2230164.contigs.RAST.CDS.5801 or ERR2230164.contigs.RAST.CDS.3089

Genes: ERR2230164.contigs.RAST.CDS.5801, ERR2230164.contigs.RAST.CDS.3089, ERR2230164.contigs.RAST.CDS.4376, ERR2230164.contigs.RAST.CDS.4455, ERR2230164.contigs.RAST.CDS.6695, ERR2230164.contigs.RAST.CDS.4856, ERR2230164.contigs.RAST.CDS.4218, ERR2230164.contigs.RAST.CDS.635, ERR2230164.contigs.RAST.CDS.6609, ERR2230164.contigs.RAST.CDS.2850

Subsystem: Unassigned